MapMan bin: Cell wall organisation > pectin > modification and degradation > polygalacturonase activities > polygalacturonase (QRT2)
Species: Solanum lycopersicum
Database: MapMan bin assignment (PLAZA 5.0)
Identifier: 21.3.5.1.1
Parent bin: Cell wall organisation > pectin > modification and degradation > polygalacturonase activities

Genes assigned to this bin (2):
- PG2 (polygalacturonase-2a)
- PS-2 (polygalacturonase)
